Pseudosulfitobacter sp. SM2401

Carbohydrate-active enzymes of this genome, by CAZy family (locus or protein name [GenBank protein]).
Taxonomy ID: 3350098
Lineage: cellular organisms; Bacteria; Pseudomonadati; Pseudomonadota; Alphaproteobacteria; Rhodobacterales; Roseobacteraceae; Pseudosulfitobacter; unclassified Pseudosulfitobacter
Glycoside Hydrolases (GH) in 23 proteins; GlycosylTransferases (GT) in 41 proteins; Polysaccharide Lyases (PL) in 1 proteins; Carbohydrate Esterases (CE) in 2 proteins; Carbohydrate-Binding Modules (CBM) in 4 proteins

GH3 (1): ACFIO0_08650 (NagZ) [XHX62519.1]
GH4 (1): ACFIO0_00970 [XHX61055.1]
GH23 (4): ACFIO0_06405 [XHX62099.1]; ACFIO0_19290 [XHX60583.1]; ACFIO0_02765 [XHX61399.1]; ACFIO0_11320 [XHX59058.1]
GH25 (2): ACFIO0_18140 [XHX60361.1]; ACFIO0_14040 [XHX59581.1]
GH42 (1): ACFIO0_00945 [XHX61050.1]
GH102 (1): ACFIO0_17410 [XHX60223.1]
GH103 (4): ACFIO0_13865 [XHX59547.1]; ACFIO0_17010 [XHX60150.1]; ACFIO0_20000 [XHX60714.1]; ACFIO0_04485 [XHX61736.1]
GH108 (1): ACFIO0_05925 [XHX62009.1]
GH183 (1): ACFIO0_03775 [XHX61598.1]
GH186 (2): ACFIO0_03735 [XHX61590.1]; ACFIO0_13400 [XHX59457.1]
GH189+GH94 (1): ACFIO0_03930 (fragment) [XHX61628.1]
GHnc (2): ACFIO0_17200 [XHX60183.1]; ACFIO0_16170 [XHX59985.1]
GT1 (2): ACFIO0_00570 [XHX60977.1]; ACFIO0_00550 [XHX60973.1]
GT2 (9): ACFIO0_06080 [XHX62039.1]; ACFIO0_09930 [XHX62755.1]; ACFIO0_14410 [XHX59653.1]; ACFIO0_13405 (MdoH) [XHX59458.1]; ACFIO0_21960 [XHX63202.1]; ACFIO0_11195 [XHX59036.1]; ACFIO0_10425 [XHX58890.1]; ACFIO0_03730 (MdoH) [XHX61589.1]; ACFIO0_02270 [XHX61305.1]
GT4 (7): ACFIO0_00560 [XHX60975.1]; ACFIO0_18145 [XHX60362.1]; ACFIO0_17765 [XHX60288.1]; ACFIO0_00565 [XHX60976.1]; ACFIO0_22010 [XHX63212.1]; ACFIO0_22000 [XHX63210.1]; ACFIO0_05370 [XHX61902.1]
GT11 (1): ACFIO0_16080 [XHX59967.1]
GT14 (2): ACFIO0_19025 [XHX60532.1]; ACFIO0_17775 [XHX60290.1]
GT19 (1): ACFIO0_06500 (LpxB) [XHX62118.1]
GT25 (2): ACFIO0_16065 [XHX59964.1]; ACFIO0_09925 [XHX62754.1]
GT28 (1): ACFIO0_05115 [XHX61853.1]
GT30 (2): ACFIO0_05375 [XHX61903.1]; ACFIO0_16325 [XHX60016.1]
GT51 (4): ACFIO0_18070 (MtgA) [XHX60347.1]; ACFIO0_16690 (PbpC) [XHX60087.1]; ACFIO0_19080 [XHX60543.1]; ACFIO0_08855 [XHX62558.1]
GT84+GH189 (1): ACFIO0_03925 (fragment) [XHX61627.1]
GT107+GT107 (1): ACFIO0_01115 [XHX61084.1]
GT111+GT8 (1): ACFIO0_22060 [XHX63196.1]
GT117 (1): ACFIO0_03770 [XHX61597.1]
GT119 (2): ACFIO0_15190 (RodA) [XHX59806.1]; ACFIO0_05110 (FtsW) [XHX61852.1]
GTnc (3): ACFIO0_05850 [XHX61994.1]; ACFIO0_05860 [XHX61996.1]; ACFIO0_17770 [XHX60289.1]
PL7 (1): ACFIO0_08155 (fragment) [XHX62423.1]
CE4 (1): ACFIO0_15885 (PuuE) [XHX59930.1]
CE11 (1): ACFIO0_05165 (LpxC) [XHX61863.1]
CBM50 (3): ACFIO0_04275 [XHX61694.1]; ACFIO0_11600 [XHX59110.1]; ACFIO0_12465 (LysM) [XHX59277.1]
CBM50+CBM50 (1): ACFIO0_05730 [XHX61973.1]